A KEGG organism pathway
Organism: Microbacterium jiangjiandongii (Prokaryotes > Bacteria > Actinomycetota > Microbacterium)
The steps and any description are KEGG's general ones. This genome's genes are matched to them by orthology.
Only part of this genome's gene assignments is listed here.

Reactions:
Thiamin monophosphate => Thiamin diphosphate. ATP + Thiamin monophosphate <=> ADP + Thiamin diphosphate (R00617, EC 2.7.4.16). Catalysed by thiamine-monophosphate kinase: thiL (QNO14_07930).
Thiamin monophosphate => Thiamine. Thiamin monophosphate + H2O <=> Thiamine + Orthophosphate (R02135, EC 3.1.3.100). Catalysed by ribosome biogenesis GTPase / thiamine phosphate phosphatase: rsgA (QNO14_03540).
Thiamin diphosphate => Thiamin monophosphate. Thiamin diphosphate + H2O <=> Thiamin monophosphate + Orthophosphate (R00615, EC 3.6.1.-). Catalysed by ribosome biogenesis GTPase / thiamine phosphate phosphatase: rsgA.
D-Glyceraldehyde 3-phosphate + Pyruvate => 1-Deoxy-D-xylulose 5-phosphate. Pyruvate + D-Glyceraldehyde 3-phosphate <=> 1-Deoxy-D-xylulose 5-phosphate + CO2 (R05636, EC 2.2.1.7). Catalysed by 1-deoxy-D-xylulose-5-phosphate synthase: dxs (QNO14_06510).

This pathway is Thiamine metabolism - Microbacterium jiangjiandongii.
KEGG pathway mji00730
Class: Metabolism > Metabolism of cofactors and vitamins
